# DNA damage response > DNA repair polymerase activities

Organism: Tripterygium wilfordii
Source: MapMan bin assignment (PLAZA 5.0)

DNA damage response > DNA repair polymerase activities > DNA polymerase eta (POLH) (1):
TWI63G0015

DNA damage response > DNA repair polymerase activities > DNA polymerase theta (TEB) (1):
TWI34G0995

DNA damage response > DNA repair polymerase activities > DNA polymerase kappa (POLK) (1):
TWI14G1369

DNA damage response > DNA repair polymerase activities > DNA polymerase lambda (POLL) (2):
TWI36G0196 TWI36G1721

DNA damage response > DNA repair polymerase activities > DNA polymerase (REV1) (1):
TWI79G0830

DNA damage response > DNA repair polymerase activities > DNA polymerase zeta heterodimer (2):
- TWI39G0297
- TWI36G1702

Identifier: 14.2
Parent bin: DNA damage response
Child terms with annotated genes: DNA damage response > DNA repair polymerase activities > DNA polymerase eta (POLH) (1); DNA damage response > DNA repair polymerase activities > DNA polymerase theta (TEB) (1); DNA damage response > DNA repair polymerase activities > DNA polymerase kappa (POLK) (1); DNA damage response > DNA repair polymerase activities > DNA polymerase lambda (POLL) (2); DNA damage response > DNA repair polymerase activities > DNA polymerase (REV1) (1); DNA damage response > DNA repair polymerase activities > DNA polymerase zeta heterodimer (2)
